Polypeptide chain elongation in Pseudomonas leptonychotis

Class: Protein biosynthesis. Proteins placed by automatic annotation (unreviewed entries).

Other members. Genes: efp (D8779_18285, A0A4T1ZUV7)
